Regulon: Araha.5618s0007 targets
Species: Arabidopsis halleri
Database: PlantRegMap
Method: promoter scan with the factor's binding motif, no further support

Genes with the motif in their promoter (720):
Araha.0022s0001, Araha.0024s0010, Araha.0028s0010, Araha.0138s0009, Araha.0173s0012, Araha.0188s0001, Araha.0276s0003, Araha.0303s0007, Araha.0305s0002, Araha.0323s0005, Araha.0391s0001, Araha.0391s0017, Araha.0395s0008, Araha.0408s0004, Araha.0443s0003, Araha.0443s0007, Araha.0443s0011, Araha.0464s0002, Araha.0501s0003, Araha.0501s0004, Araha.0509s0002, Araha.0513s0004, Araha.0550s0054, Araha.0579s0001, Araha.0620s0012,
Araha.0626s0013, Araha.0632s0007, Araha.0642s0005, Araha.0650s0024, Araha.0656s0017, Araha.0709s0002, Araha.0746s0005, Araha.0802s0001, Araha.0838s0005, Araha.0881s0017, Araha.0915s0001, Araha.0971s0007, Araha.10007s0003, Araha.10017s0003, Araha.10072s0010, Araha.10079s0005, Araha.10097s0001, Araha.10136s0003, Araha.10139s0005, Araha.10139s0009, Araha.10230s0006, Araha.10230s0012, Araha.10294s0021, Araha.10310s0004, Araha.10341s0001,
Araha.10390s0002, Araha.10499s0006, Araha.10517s0002, Araha.10539s0003, Araha.10564s0007, Araha.10656s0007, Araha.10709s0003, Araha.1071s0004, Araha.10736s0011, Araha.10766s0010, Araha.10772s0002, Araha.10789s0003, Araha.10844s0002, Araha.1084s0017, Araha.1084s0018, Araha.10914s0010, Araha.10973s0011, Araha.11002s0001, Araha.11097s0012, Araha.11100s0002, Araha.11127s0006, Araha.1122s0014, Araha.11261s0001, Araha.11265s0006, Araha.11325s0007,
Araha.11355s0002, Araha.11356s0002, Araha.11357s0007, Araha.11377s0002, Araha.1138s0023, Araha.1138s0024, Araha.11532s0004, Araha.11539s0002, Araha.11551s0016, Araha.11630s0013, Araha.1164s0003, Araha.11658s0006, Araha.11664s0007, Araha.11688s0001, Araha.11754s0001, Araha.11756s0113, Araha.11756s0276, Araha.11756s0310, Araha.11756s0391, Araha.11756s0392, Araha.11756s0445, Araha.11782s0005, Araha.11900s0007, Araha.1197s0010, Araha.12076s0004,
Araha.12125s0001, Araha.12168s0006, Araha.12210s0012, Araha.12281s0002, Araha.12281s0003, Araha.12281s0004, Araha.12291s0003, Araha.12295s0001, Araha.12397s0021, Araha.1240s0002, Araha.1252s0012, Araha.12643s0002, Araha.12666s0016, Araha.12732s0002, Araha.12744s0001, Araha.12782s0001, Araha.12794s0001, Araha.12795s0010, Araha.12798s0019, Araha.12798s0020, Araha.12817s0007, Araha.12824s0005, Araha.12824s0006, Araha.12937s0001, Araha.12937s0002,
Araha.1298s0005, Araha.13048s0006, Araha.1304s0011, Araha.1304s0016, Araha.13116s0006, Araha.13125s0003, Araha.13184s0011, Araha.1323s0015, Araha.13387s0004, Araha.13428s0002, Araha.1353s0003, Araha.1353s0004, Araha.13567s0005, Araha.13660s0003, Araha.13672s0005, Araha.13672s0010, Araha.13676s0002, Araha.13695s0002, Araha.13779s0001, Araha.1382s0001, Araha.13904s0001, Araha.13909s0001, Araha.13924s0011, Araha.13949s0006, Araha.14007s0009,
Araha.14073s0002, Araha.1407s0001, Araha.1407s0048, Araha.14084s0002, Araha.14144s0001, Araha.14182s0005, Araha.1421s0016, Araha.14261s0001, Araha.14286s0004, Araha.14319s0005, Araha.14319s0006, Araha.1435s0013, Araha.14524s0009, Araha.14524s0010, Araha.14547s0001, Araha.14605s0001, Araha.14645s0001, Araha.14723s0003, Araha.14758s0006, Araha.14782s0003, Araha.1482s0005, Araha.1483s0004, Araha.14871s0002, Araha.14898s0003, Araha.15042s0002,
Araha.15123s0001, Araha.15205s0001, Araha.15242s0005, Araha.15288s0003, Araha.15345s0002, Araha.1541s0003, Araha.15426s0002, Araha.15447s0007, Araha.1545s0011, Araha.15521s0010, Araha.15529s0001, Araha.15624s0001, Araha.15627s0024, Araha.15739s0001, Araha.15805s0008, Araha.15953s0003, Araha.16057s0005, Araha.16057s0006, Araha.16076s0001, Araha.1610s0023, Araha.16118s0004, Araha.1612s0006, Araha.1612s0018, Araha.1614s0003, Araha.16377s0001,
Araha.1644s0005, Araha.16481s0001, Araha.16804s0005, Araha.16874s0003, Araha.17055s0001, Araha.17080s0011, Araha.17303s0002, Araha.17360s0001, Araha.17390s0004, Araha.17434s0001, Araha.17452s0007, Araha.17454s0003, Araha.17470s0017, Araha.17647s0002, Araha.17785s0001, Araha.17796s0001, Araha.18038s0001, Araha.18064s0003, Araha.18158s0001, Araha.18158s0003, Araha.18229s0002, Araha.18229s0003, Araha.18276s0002, Araha.18315s0001, Araha.18319s0012,
Araha.18444s0004, Araha.18444s0008, Araha.18448s0004, Araha.18456s0003, Araha.1852s0001, Araha.18545s0005, Araha.1854s0004, Araha.1857s0003, Araha.18658s0002, Araha.18658s0004, Araha.1865s0003, Araha.18756s0009, Araha.18825s0002, Araha.18829s0001, Araha.18890s0004, Araha.18909s0002, Araha.19195s0003, Araha.1928s0001, Araha.1932s0002, Araha.19415s0001, Araha.19476s0002, Araha.1956s0005, Araha.19790s0002, Araha.19845s0008, Araha.19926s0004,
Araha.1995s0001, Araha.19997s0004, Araha.20058s0003, Araha.20098s0001, Araha.20298s0001, Araha.20369s0002, Araha.20436s0006, Araha.20460s0002, Araha.20560s0007, Araha.20565s0001, Araha.20658s0002, Araha.20713s0005, Araha.2099s0012, Araha.2099s0013, Araha.21010s0004, Araha.21076s0001, Araha.21176s0007, Araha.21192s0006, Araha.2119s0021, Araha.21372s0001, Araha.2138s0004, Araha.2148s0003, Araha.21527s0003, Araha.2152s0012, Araha.2152s0027,
Araha.21700s0001, Araha.2177s0011, Araha.21831s0001, Araha.21983s0001, Araha.2210s0003, Araha.2210s0004, Araha.22119s0003, Araha.2214s0001, Araha.2214s0021, Araha.22234s0001, Araha.22287s0008, Araha.22300s0002, Araha.22300s0007, Araha.2232s0006, Araha.22349s0002, Araha.22349s0005, Araha.22521s0002, Araha.22650s0007, Araha.22779s0004, Araha.22931s0001, Araha.22999s0005, Araha.22999s0006, Araha.2301s0001, Araha.2310s0008, Araha.2310s0009,
Araha.23208s0011, Araha.2321s0007, Araha.23250s0002, Araha.23419s0001, Araha.23460s0002, Araha.23593s0001, Araha.23599s0007, Araha.23688s0002, Araha.2368s0001, Araha.23694s0001, Araha.23747s0003, Araha.23752s0003, Araha.2389s0023, Araha.2389s0026, Araha.2389s0027, Araha.2403s0001, Araha.24076s0001, Araha.24076s0003, Araha.2415s0005, Araha.24175s0001, Araha.24211s0001, Araha.24257s0003, Araha.24282s0001, Araha.24336s0001, Araha.24337s0005,
Araha.24506s0006, Araha.24650s0006, Araha.2474s0008, Araha.24857s0001, Araha.24867s0003, Araha.2490s0010, Araha.2490s0011, Araha.24912s0001, Araha.24955s0001, Araha.25042s0001, Araha.2504s0015, Araha.25051s0004, Araha.2506s0009, Araha.2506s0018, Araha.25089s0009, Araha.25144s0001, Araha.25200s0001, Araha.25299s0010, Araha.25327s0005, Araha.25486s0003, Araha.2561s0014, Araha.25676s0010, Araha.25827s0001, Araha.25827s0003, Araha.25874s0010,
Araha.2596s0001, Araha.25978s0004, Araha.2597s0010, Araha.26186s0006, Araha.26329s0002, Araha.2637s0013, Araha.26667s0004, Araha.26860s0002, Araha.26860s0005, Araha.2687s0010, Araha.2699s0012, Araha.27014s0002, Araha.27014s0003, Araha.27017s0001, Araha.27186s0002, Araha.27186s0004, Araha.2722s0010, Araha.27335s0001, Araha.27417s0001, Araha.2755s0005, Araha.27670s0001, Araha.2773s0032, Araha.27797s0006, Araha.27810s0003, Araha.27825s0002,
Araha.27825s0003, Araha.27825s0004, Araha.2792s0005, Araha.27964s0003, Araha.2817s0003, Araha.2817s0016, Araha.2822s0003, Araha.28272s0006, Araha.28382s0002, Araha.2847s0002, Araha.28706s0002, Araha.2878s0027, Araha.29107s0001, Araha.29448s0001, Araha.29531s0010, Araha.29546s0005, Araha.2965s0006, Araha.30054s0001, Araha.30133s0003, Araha.30220s0001, Araha.30351s0001, Araha.30365s0005, Araha.30680s0008, Araha.30686s0001, Araha.3093s0019,
Araha.3093s0020, Araha.30944s0001, Araha.3105s0001, Araha.3105s0053, Araha.3111s0008, Araha.31151s0002, Araha.3144s0001, Araha.31673s0012, Araha.31673s0016, Araha.31732s0001, Araha.3199s0012, Araha.3199s0020, Araha.3199s0022, Araha.3199s0023, Araha.3199s0031, Araha.3205s0006, Araha.3209s0001, Araha.32125s0001, Araha.3224s0004, Araha.32630s0001, Araha.32703s0002, Araha.3284s0010, Araha.3284s0013, Araha.3284s0016, Araha.33118s0001,
Araha.33192s0001, Araha.33366s0005, Araha.33366s0006, Araha.33603s0001, Araha.3365s0002, Araha.3365s0005, Araha.3365s0017, Araha.3367s0001, Araha.3367s0002, Araha.33986s0004, Araha.3403s0035, Araha.34053s0001, Araha.3405s0004, Araha.3415s0007, Araha.3417s0001, Araha.3425s0002, Araha.3437s0002, Araha.3440s0001, Araha.34644s0001, Araha.34716s0001, Araha.34731s0001, Araha.34789s0003, Araha.3495s0004, Araha.3539s0023, Araha.35435s0001,
Araha.35673s0002, Araha.35673s0003, Araha.35673s0004, Araha.3578s0008, Araha.35944s0002, Araha.36085s0001, Araha.36143s0003, Araha.36252s0001, Araha.36709s0003, Araha.3696s0003, Araha.3696s0024, Araha.3706s0003, Araha.3727s0002, Araha.37462s0002, Araha.37876s0002, Araha.37947s0008, Araha.37983s0002, Araha.37986s0002, Araha.38043s0002, Araha.3806s0005, Araha.38280s0001, Araha.38345s0001, Araha.3842s0004, Araha.38479s0007, Araha.38723s0001,
Araha.3878s0001, Araha.38956s0002, Araha.39200s0002, Araha.39200s0003, Araha.39256s0001, Araha.39620s0005, Araha.39620s0008, Araha.3975s0002, Araha.4010s0003, Araha.4024s0015, Araha.40568s0002, Araha.4056s0023, Araha.40600s0003, Araha.4092s0021, Araha.4092s0023, Araha.41179s0003, Araha.41373s0002, Araha.41373s0003, Araha.41843s0002, Araha.4185s0003, Araha.4197s0022, Araha.4203s0004, Araha.4229s0015, Araha.4260s0002, Araha.4280s0013,
Araha.4281s0001, Araha.42842s0002, Araha.42864s0002, Araha.43003s0004, Araha.4300s0009, Araha.4309s0009, Araha.43490s0001, Araha.43573s0001, Araha.44080s0002, Araha.4425s0013, Araha.4425s0016, Araha.4425s0017, Araha.4429s0001, Araha.4429s0002, Araha.4429s0005, Araha.44556s0003, Araha.4496s0002, Araha.45099s0001, Araha.4531s0004, Araha.4536s0006, Araha.4538s0006, Araha.4538s0014, Araha.4542s0001, Araha.4543s0004, Araha.45701s0001,
Araha.45956s0001, Araha.4599s0001, Araha.4599s0002, Araha.46505s0001, Araha.4657s0005, Araha.4704s0002, Araha.4744s0008, Araha.4747s0017, Araha.4753s0003, Araha.47651s0003, Araha.48111s0001, Araha.4860s0014, Araha.48848s0001, Araha.49363s0001, Araha.49774s0001, Araha.49879s0018, Araha.5052s0006, Araha.5052s0031, Araha.5054s0002, Araha.5078s0002, Araha.5092s0009, Araha.5134s0001, Araha.5184s0004, Araha.52188s0001, Araha.5259s0004,
Araha.5259s0006, Araha.5318s0003, Araha.53282s0001, Araha.53528s0001, Araha.5354s0003, Araha.5365s0007, Araha.5366s0014, Araha.5382s0003, Araha.5406s0002, Araha.5421s0006, Araha.5421s0010, Araha.54322s0002, Araha.54570s0001, Araha.5461s0001, Araha.5499s0001, Araha.55234s0004, Araha.55561s0001, Araha.55613s0001, Araha.5580s0003, Araha.5605s0002, Araha.5607s0001, Araha.56292s0001, Araha.56367s0003, Araha.5636s0006, Araha.5644s0010,
Araha.56490s0001, Araha.56520s0001, Araha.56555s0001, Araha.56816s0002, Araha.57029s0002, Araha.57029s0003, Araha.57288s0004, Araha.57432s0001, Araha.57496s0002, Araha.57496s0003, Araha.57496s0004, Araha.57668s0001, Araha.5777s0007, Araha.5789s0002, Araha.5796s0002, Araha.58074s0001, Araha.5811s0001, Araha.5821s0008, Araha.5856s0011, Araha.5856s0018, Araha.58605s0001, Araha.59103s0003, Araha.5929s0001, Araha.59708s0001, Araha.60068s0002,
Araha.6040s0004, Araha.6040s0005, Araha.60507s0004, Araha.60507s0005, Araha.6052s0005, Araha.61158s0002, Araha.6115s0002, Araha.61402s0001, Araha.6152s0005, Araha.6174s0008, Araha.6174s0010, Araha.61868s0001, Araha.6213s0001, Araha.6262s0012, Araha.6310s0008, Araha.6310s0009, Araha.63232s0001, Araha.63261s0001, Araha.6334s0002, Araha.6334s0004, Araha.6334s0005, Araha.63350s0001, Araha.63487s0002, Araha.63600s0001, Araha.6365s0013,
Araha.6365s0014, Araha.6366s0001, Araha.6366s0009, Araha.63773s0001, Araha.6396s0001, Araha.6396s0005, Araha.64244s0001, Araha.6424s0013, Araha.64645s0001, Araha.6467s0017, Araha.64955s0001, Araha.6538s0008, Araha.6616s0001, Araha.6616s0003, Araha.6629s0003, Araha.6635s0001, Araha.66738s0001, Araha.66920s0001, Araha.6699s0007, Araha.67016s0001, Araha.67154s0001, Araha.67621s0002, Araha.6780s0003, Araha.6793s0002, Araha.6793s0003,
Araha.6834s0001, Araha.6841s0005, Araha.6872s0002, Araha.69209s0001, Araha.6928s0003, Araha.6970s0015, Araha.6970s0017, Araha.6970s0018, Araha.6997s0005, Araha.70558s0001, Araha.7166s0006, Araha.7188s0009, Araha.7206s0003, Araha.72070s0001, Araha.7208s0003, Araha.7254s0003, Araha.7305s0003, Araha.7329s0003, Araha.7337s0001, Araha.7394s0002, Araha.7406s0026, Araha.7513s0016, Araha.7517s0009, Araha.7551s0008, Araha.7640s0008,
Araha.7683s0007, Araha.7743s0008, Araha.7784s0001, Araha.7802s0004, Araha.7838s0001, Araha.7846s0007, Araha.7904s0017, Araha.7904s0018, Araha.7955s0013, Araha.7955s0017, Araha.8008s0004, Araha.8008s0006, Araha.8056s0002, Araha.8056s0003, Araha.8074s0003, Araha.8175s0013, Araha.8269s0010, Araha.8331s0001, Araha.8439s0003, Araha.8450s0001, Araha.8614s0010, Araha.8819s0025, Araha.8902s0003, Araha.9024s0005, Araha.9031s0003,
Araha.9059s0005, Araha.9087s0012, Araha.9214s0002, Araha.9285s0001, Araha.9361s0003, Araha.9431s0001, Araha.9459s0001, Araha.9570s0010, Araha.9585s0006, Araha.9616s0001, Araha.9617s0008, Araha.9617s0009, Araha.9617s0010, Araha.9642s0002, Araha.9672s0004, Araha.9776s0004, Araha.9836s0002, Araha.9836s0003, Araha.9875s0002, Araha.9925s0004
